Ascorbate and aldarate metabolism - Mirounga leonina (Southern elephant seal)
KEGG pathway mlx00053
Organism: Mirounga leonina (Southern elephant seal) (Eukaryotes > Animals > Mammals > Carnivora)
Derived from the reference map by orthology, which does not show that the pathway is active here.
Class: Metabolism > Carbohydrate metabolism

## Ascorbate biosynthesis, animals, glucose-1P => ascorbate (module M00129, complete in this genome)
1) D-Glucose 1-phosphate => UDP-glucose. UTP + D-Glucose 1-phosphate <=> Diphosphate + UDP-glucose (R00289, EC 2.7.7.9). Catalysed by UTP--glucose-1-phosphate uridylyltransferase: UGP2 (118008063).
2) UDP-glucose => UDP-glucuronate. UDP-glucose + H2O + 2 NAD+ <=> UDP-glucuronate + 2 NADH + 2 H+ (R00286, EC 1.1.1.22). Catalysed by UDPglucose 6-dehydrogenase: UGDH (118010601).
3) UDP-glucuronate <=> beta-D-Glucuronoside. UDP-glucuronate + ROH <=> UDP + beta-D-Glucuronoside (R01383, EC 2.4.1.17). Catalysed by glucuronosyltransferase: 118010479, 118010480, 118011719.
4) beta-D-Glucuronoside => D-Glucuronate. H2O + beta-D-Glucuronoside <=> D-Glucuronate + Alcohol (R01478, EC 3.2.1.31). Catalysed by beta-glucuronidase: GUSB (117999537); klotho: KL (118009189).
5) D-Glucuronate <=> L-Gulonate. L-Gulonate + NADP+ <=> D-Glucuronate + NADPH + H+ (R01481, EC 1.1.1.2). Catalysed by alcohol dehydrogenase (NADP+): AKR1A1 (118019480).
6) L-Gulonate <=> L-Gulono-1,4-lactone. L-Gulono-1,4-lactone + H2O <=> L-Gulonate (R02933, EC 3.1.1.17). Catalysed by gluconolactonase: RGN (118009598), 118015418.
7) L-Gulono-1,4-lactone => Ascorbate. Reaction R03184 then R00647 or R10053. No gene is listed for this step.

## Further reactions
  myo-Inositol => D-Glucuronate. myo-Inositol + Oxygen <=> D-Glucuronate + H2O (R01184, EC 1.13.99.1). Catalysed by inositol oxygenase: MIOX (117997715).
  L-Galactose => L-Galactono-1,4-lactone. L-Galactose + NAD+ <=> L-Galactono-1,4-lactone + NADH + H+ (R07675, EC 1.1.1.122). Catalysed by D-threo-aldose 1-dehydrogenase: HSD17B14 (117998238).
  UDP-glucuronate => D-Glucuronate. UDP-glucuronate + H2O <=> UDP + D-Glucuronate (R08615, EC 2.4.1.17). Catalysed by glucuronosyltransferase: 118010479, 118010480, 118011719.
  D-Glucuronolactone <=> D-Glucarate. D-Glucuronolactone + NAD+ + 2 H2O <=> D-Glucarate + NADH + H+ (R02957, EC 1.2.1.3). Catalysed by aldehyde dehydrogenase (NAD+): ALDH16A1 (117998267), ALDH3A2 (118000124), 118010107, ALDH1B1 (118017928), ALDH2 (118018478); aldehyde dehydrogenase family 9 member A1: ALDH9A1 (118014052); aldehyde dehydrogenase family 7 member A1: ALDH7A1 (118016584).
  2,5-Dioxopentanoate <=> 2-Oxoglutarate. 2,5-Dioxopentanoate + NADP+ + H2O <=> 2-Oxoglutarate + NADPH + H+ (R00264, EC 1.2.1.3). Catalysed by aldehyde dehydrogenase (NAD+): ALDH16A1, ALDH3A2, 118010107, ALDH1B1, ALDH2.

## Modules complete in this genome
  Ascorbate biosynthesis, animals, glucose-1P => ascorbate (M00129)
